Organism: Bos taurus

Receptors in cell-cell communication lists:
1. CALCRL (Calcitonin gene-related peptide type 1 receptor): listed by ConnectomeDB2025; inferred from the human pair; PMID 14615490
2. RAMP1: listed by ConnectomeDB2025; inferred from the human pair; PMID 30139742
3. RAMP2: listed by ConnectomeDB2025; inferred from the human pair; PMID 30139742
4. RAMP3: listed by ConnectomeDB2025; inferred from the human pair; PMID 30139742

Ligand: ADM2